1,4-dihydroxy-2-naphthoate biosynthesis in Jiangella rhizosphaerae

Class: Quinol/quinone metabolism. Proteins placed by automatic annotation (unreviewed entries).

Sub-pathway: 1,4-dihydroxy-2-naphthoate from chorismate
Step 4 of 7: o-succinylbenzoate synthase (EC 4.2.1.113). Genes: menC (DY240_16180, A0A418KPE0)
  (1R,6R)-6-hydroxy-2-succinyl-cyclohexa-2,4-diene-1-carboxylate = 2-succinylbenzoate + H2O [RHEA:10196]
Step 6 of 7: 1,4-dihydroxy-2-naphthoyl-CoA synthase (EC 4.1.3.36). Genes: menB (DY240_02465, A0A418KX81)
  2-succinylbenzoyl-CoA + H(+) = 1,4-dihydroxy-2-naphthoyl-CoA + H2O [RHEA:26562]

Not placed at a step:
Other members. Genes: menC (DY240_23145, A0A418KK54), menC (DY240_02335, A0A418KWB2)
